Organism: Vanilla planifolia
Source: MapMan bin assignment (PLAZA 5.0)

Genes assigned to this bin (1):
- HPP92_026181

MapMan bin: Cell wall organisation > sporopollenin > export > sporopollenin precursor exporter
Identifier: 21.8.2.1
Parent bin: Cell wall organisation > sporopollenin > export
